Creatine biosynthesis in Neurospora tetrasperma FGSC 2508

Class: Amine and polyamine biosynthesis. Proteins placed by automatic annotation (unreviewed entries).

Other members. Genes: NEUTE1DRAFT_35080 (F8MF06)
